Organism: Pseudomonas agarici. Proteins placed by automatic annotation (unreviewed entries).

Sub-pathway: acetyl-CoA from acetate
Step 2 of 2: phosphate acetyltransferase (EC 2.3.1.8). Genes: AWM79_03290 (A0A0X1SX07)
  acetyl-CoA + phosphate = acetyl phosphate + CoA [RHEA:19521]

Pathway: acetyl-CoA biosynthesis (metabolic intermediate biosynthesis) in Pseudomonas agarici.
